Phosphatidylcholine biosynthesis in Trichinella papuae

Class: Phospholipid metabolism. Proteins placed by automatic annotation (unreviewed entries).

Other members. Genes: F08C6.2 (T10_12794, A0A0V1MXR0)
